Organism: Zea mays B97
Source: MaizeGDB_E2P2_B97 E2P2 pathway table (computationally predicted pathway/genome database)

Reactions in order:
1. linoleate + dioxygen => (9S)-HPODE (EC 1.13.11.58)
   enzyme: linoleate 9S-lipoxygenase, encoded by Zm00018ab056380, Zm00018ab056390, Zm00018ab069810, Zm00018ab138440, Zm00018ab149580, Zm00018ab149600, Zm00018ab225370
2. (9S)-HPODE => 9,10-EOD + H2O (EC 4.2.1.92)
   enzyme: hydroperoxide dehydratase, encoded by Zm00018ab009660, Zm00018ab051150, Zm00018ab061100, Zm00018ab128720, Zm00018ab213280, Zm00018ab222480, Zm00018ab418300
3. 9,10-EOD + H2O => α-ketol (EC 3.3.2.-; spontaneous)
4. α-linolenate + dioxygen => 9(S)-HPOTE (EC 1.13.11)
   no enzyme is linked to this step in the database
5. 9(S)-HPOTE => 9,10-EOT + H2O (EC 4.2.1.92)
   no enzyme is linked to this step in the database

Genes (14): Zm00018ab056380, Zm00018ab056390, Zm00018ab069810, Zm00018ab138440, Zm00018ab149580, Zm00018ab149600, Zm00018ab225370, Zm00018ab009660, Zm00018ab051150, Zm00018ab061100, Zm00018ab128720, Zm00018ab213280, Zm00018ab222480, Zm00018ab418300

This is the pathway 9-lipoxygenase and 9-allene oxide synthase pathway

Identifier: PWY-5407
Synonyms: 9-lipoxygenase and 9-allene oxide synthase pathway,9-LOX and 9-AOS pathway
Pathway class: Fatty Acid Derivative Biosynthesis
Expected taxonomic range: Viridiplantae
Expected taxonomic range: Viridiplantae
References: PMID 12221977, 11696374, 11085991, 16960383

Summary (from the reference record of this pathway):
Lipoxygenases (LOX) are ubiquitous enzymes in eukaryotes. Depending on the positional specificities, they are further classified as 9-LOX and 13-LOX, converting poly unsaturated fatty acids to 9-hydroperoxides and 13-hydroperoxides, respectively. In plants, most reported LOXs are 13-LOXs, which is important in the biosynthesis of plant hormone jasmonic acid. Interestingly, potato has strong 9-lipoxygenase (9-LOX) activity. The major metabolism products from the 9-LOX derived hydroperoxides 9-HPOD and 9-HPOT are divinyl ethers and epoxy alcohols via the activities of divinyl ether synthase (DES) and epoxy alcohol synthase (EAS), respectively. Divinyl ethers and epoxy alcohols are potato defense compounds. In addition to DES and EAS, a 9-allene oxide synthase (9-AOS) activity has been reported. To date, 9-AOS has only been detected in a few plants including tomato, barley and potato. The limited tissue distribution of 9-AOS suggested their specialized function in plant development control, rather than ubiquitous defensive roles as DES and EAS. It was shown that the alpha-ketol produced from 9-HPOT in Lemna paucicostata and Pharbitis nil functions as a component of a flower-inducing factor.
